Coenzyme metabolism > thiamine pyrophosphate biosynthesis > hydroxymethylpyrimidine diphosphate biosynthesis
Glycine max, MapMan bin assignment (PLAZA 5.0)

Identifier: 7.2.1
Parent bin: Coenzyme metabolism > thiamine pyrophosphate biosynthesis
Child terms with annotated genes: Coenzyme metabolism > thiamine pyrophosphate biosynthesis > hydroxymethylpyrimidine diphosphate biosynthesis > hydroxymethylpyrimidine phosphate synthase (ThiC) (2); Coenzyme metabolism > thiamine pyrophosphate biosynthesis > hydroxymethylpyrimidine diphosphate biosynthesis > bifunctional hydroxymethylpyrimidine kinase and thiamine-phosphate diphosphorylase (Th1) (2); Coenzyme metabolism > thiamine pyrophosphate biosynthesis > hydroxymethylpyrimidine diphosphate biosynthesis > thiamine monophosphate phosphatase (Th2) (2)

Coenzyme metabolism > thiamine pyrophosphate biosynthesis > hydroxymethylpyrimidine diphosphate biosynthesis > hydroxymethylpyrimidine phosphate synthase (ThiC) (2):
- LOC100786478 (phosphomethylpyrimidine synthase, chloroplastic)
- LOC100787350 (phosphomethylpyrimidine synthase, chloroplastic)

Coenzyme metabolism > thiamine pyrophosphate biosynthesis > hydroxymethylpyrimidine diphosphate biosynthesis > bifunctional hydroxymethylpyrimidine kinase and thiamine-phosphate diphosphorylase (Th1) (2):
LOC100811722, LOC100817332

Coenzyme metabolism > thiamine pyrophosphate biosynthesis > hydroxymethylpyrimidine diphosphate biosynthesis > thiamine monophosphate phosphatase (Th2) (2):
- LOC100788250 (bifunctional TH2 protein, mitochondrial)
- LOC100813450 (bifunctional TH2 protein, mitochondrial)
